EMBL GEMs Bacillus circulans NBRC 13626: Anaplerotic Reactions
Organism: Bacillus circulans NBRC 13626
5 reactions and 7 genes.
The model file names no subsystems; reactions are grouped by the subsystem or pathway that their identifiers have in BiGG, VMH, KEGG or MetaCyc, so a group may be only a fragment of its pathway.

1. Malic enzyme (NAD), EC 1.1.1.39
   L-Malate + Nicotinamide adenine dinucleotide -> CO2 + Nicotinamide adenine dinucleotide - reduced + Pyruvate  (cytosol)
   Genes: FOC77_RS23195 or ystJ or FOC77_RS03105

2. Malic enzyme (NADP), EC 1.1.1.40
   L-Malate + Nicotinamide adenine dinucleotide phosphate -> CO2 + Nicotinamide adenine dinucleotide phosphate - reduced + Pyruvate  (cytosol)
   Genes: ystJ

3. Inorganic diphosphatase, EC 3.6.1.1
   H2O + Diphosphate -> H+ + 2 Phosphate  (cytosol)
   Genes: FOC77_RS18980 or FOC77_RS12890 or surE

4. Inorganic triphosphatase, EC 3.6.1.25
   H2O + Inorganic triphosphate -> H+ + Phosphate + Diphosphate  (cytosol)
   Genes: surE

5. Phosphoenolpyruvate carboxylase, EC 4.1.1.31
   CO2 + H2O + Phosphoenolpyruvate -> H+ + Oxaloacetate + Phosphate  (cytosol)
   Genes: ppc

Genes: FOC77_RS23195, ystJ, FOC77_RS03105, FOC77_RS18980, FOC77_RS12890, surE, ppc